Phytoene biosynthesis in Exophiala spinifera

Class: Carotenoid biosynthesis. Proteins placed by automatic annotation (unreviewed entries).

Sub-pathway: all-trans-phytoene from geranylgeranyl diphosphate
Step 1 of 1: 15-cis-phytoene synthase (EC 2.5.1.32); lycopene beta-cyclase (EC 5.5.1.19). Genes: PV08_05309 (A0A0D2BVF5)
  2 (2E,6E,10E)-geranylgeranyl diphosphate = 15-cis-phytoene + 2 diphosphate [RHEA:34475]
  all-trans-lycopene = gamma-carotene [RHEA:32219]
  gamma-carotene = all-trans-beta-carotene [RHEA:32239]
